Protein lipoylation via endogenous pathway in Strigops habroptila

Class: Protein modification. Proteins placed by automatic annotation (unreviewed entries).

Sub-pathway: protein N(6)-(lipoyl)lysine from octanoyl-[acyl-carrier-protein]
Step 1 of 2: lipoyl(octanoyl) transferase (EC 2.3.1.181). Genes: LIPT2 (A0A672U3L8)
  octanoyl-[ACP] + L-lysyl-[protein] = N(6)-octanoyl-L-lysyl-[protein] + holo-[ACP] + H(+) [RHEA:17665]
Step 2 of 2: lipoyl synthase (EC 2.8.1.8). Genes: LIAS (A0A672U6T1)
  [[Fe-S] cluster scaffold protein carrying a second [4Fe-4S](2+) cluster] + N(6)-octanoyl-L-lysyl-[protein] + 2 oxidized [2Fe-2S]-[ferredoxin] + 2 S-adenosyl-L-methionine + 4 H(+) = [[Fe-S] cluster scaffold protein] + N(6)-[(R)-dihydrolipoyl]-L-lysyl-[protein] + 4 Fe(3+) + 2 hydrogen sulfide + 2 5'-deoxyadenosine + 2 L-methionine + 2 reduced [2Fe-2S]-[ferredoxin] [RHEA:16585]
